Protein modification > N-linked glycosylation > dolichol-phosphate-linked oligosaccharide precursor assembly > ALG9 alpha-1,2-mannosyltransferase
Galdieria sulphuraria, MapMan bin assignment (Mercator4 X4, Ensembl Plants 39)

Identifier: 18.1.4.8
Parent bin: Protein modification > N-linked glycosylation > dolichol-phosphate-linked oligosaccharide precursor assembly

Genes assigned to this bin (1):
- Gasu_08940 (alpha-1,2-mannosyltransferase)
